L-proline degradation into L-glutamate in Rubrobacter xylanophilus DSM 9941

Class: Amino-acid degradation. Proteins placed by automatic annotation (unreviewed entries).

Sub-pathway: L-glutamate from L-proline
Step 1 of 2: proline dehydrogenase (EC 1.5.5.2). Genes: Rxyl_2923 (Q1ARZ5)
  L-proline + a quinone = (S)-1-pyrroline-5-carboxylate + a quinol + H(+) [RHEA:23784]
